Protein translocation > peroxisome > importomer translocation system > receptor polyubiquitination system > component Pex10
Fragaria vesca, MapMan bin assignment (PLAZA 5.0)

Identifier: 23.4.1.4.2
Parent bin: Protein translocation > peroxisome > importomer translocation system > receptor polyubiquitination system

Genes assigned to this bin (1):
- FvH4_2g31140
